# Tyrosine metabolism - Sporomusa ovata
KEGG pathway sova00350
Organism: Sporomusa ovata (Prokaryotes > Bacteria > other Bacillota > Sporomusa)
The steps and any description are KEGG's general ones. This genome's genes are matched to them by orthology.
Only part of this genome's gene assignments is listed here.
Class: Metabolism > Amino acid metabolism

## Reactions
* L-Tyrosine <=> 3-(4-Hydroxyphenyl)pyruvate. L-Tyrosine + 2-Oxoglutarate <=> 3-(4-Hydroxyphenyl)pyruvate + L-Glutamate (R00734, EC 2.6.1.1, 2.6.1.9). Catalysed by histidinol-phosphate aminotransferase: hisC2 (SOV_36720), SOV_43330; aspartate aminotransferase: aspC (SOV_31470).
* 3,4-Dihydroxyphenylethyleneglycol <=> 3,4-Dihydroxymandelaldehyde. 3,4-Dihydroxyphenylethyleneglycol + NAD+ <=> 3,4-Dihydroxymandelaldehyde + NADH + H+ (R04880, EC 1.1.1.1). Catalysed by alcohol dehydrogenase: dhaT (SOV_08810), adhB_1 (SOV_12350), adhB_2 (SOV_37950), adhB_3 (SOV_37960).
